Pathway: Arginine and proline metabolism - Neisseria weixii
KEGG pathway nwx00330
Organism: Neisseria weixii (Prokaryotes > Bacteria > Betaproteobacteria > Neisseria)
Projected from a reference pathway through KEGG orthologs, so not all of it need apply to this organism.
Class: Metabolism > Amino acid metabolism

## Polyamine biosynthesis, arginine => agmatine => putrescine => spermidine (module M00133, complete in this genome)
1. L-Arginine => Agmatine. L-Arginine <=> Agmatine + CO2 (R00566, EC 4.1.1.19). Catalysed by arginine decarboxylase: CGZ65_09235.
2. Agmatine => Putrescine. Agmatine + H2O <=> Putrescine + Urea (R01157, EC 3.5.3.11). Catalysed by agmatinase: speB (CGZ65_09230).
3. New starting compound: S-Adenosyl-L-methionine => S-Adenosylmethioninamine. S-Adenosyl-L-methionine + H+ <=> S-Adenosylmethioninamine + CO2 (R00178, EC 4.1.1.50). Catalysed by S-adenosylmethionine decarboxylase: speD (CGZ65_07755).
4. S-Adenosylmethioninamine + Putrescine => Spermidine. S-Adenosylmethioninamine + Putrescine <=> 5'-Methylthioadenosine + Spermidine (R01920, EC 2.5.1.16). Catalysed by spermidine synthase: CGZ65_07780, CGZ65_07845.

## Further reactions
  N4-Acetylaminobutanal => 4-Acetamidobutanoate. N4-Acetylaminobutanal + NAD+ + H2O <=> 4-Acetamidobutanoate + NADH + H+ (R05050, EC 1.2.1.3). Catalysed by aldehyde dehydrogenase (NAD+): CGZ65_08195.
  L-Glutamyl 5-phosphate => L-Glutamate 5-semialdehyde. L-Glutamate 5-semialdehyde + Orthophosphate + NADP+ <=> L-Glutamyl 5-phosphate + NADPH + H+ (R03313, EC 1.2.1.41). Catalysed by glutamate-5-semialdehyde dehydrogenase: CGZ65_08490.
  4-Aminobutyraldehyde => 4-Aminobutanoate. 4-Aminobutyraldehyde + NADP+ + H2O <=> 4-Aminobutanoate + NADPH + H+ (R01986, EC 1.2.1.3). Catalysed by aldehyde dehydrogenase (NAD+): CGZ65_08195.
  4-Aminobutyraldehyde => 4-Aminobutanoate. 4-Aminobutyraldehyde + NAD+ + H2O <=> 4-Aminobutanoate + NADH + H+ (R02549, EC 1.2.1.3). Catalysed by aldehyde dehydrogenase (NAD+): CGZ65_08195.
  L-erythro-4-Hydroxyglutamate => (4R)-4-Hydroxy-2-oxoglutarate. L-erythro-4-Hydroxyglutamate + 2-Oxoglutarate <=> (4R)-4-Hydroxy-2-oxoglutarate + L-Glutamate (R05052, EC 2.6.1.1). Catalysed by aspartate aminotransferase: CGZ65_09415.

## Modules complete in this genome
  Polyamine biosynthesis, arginine => agmatine => putrescine => spermidine (M00133)
